MapMan bin: RNA processing > pre-mRNA splicing > U2-type-intron-specific major spliceosome > U2 small nuclear ribonucleoprotein particle (snRNP) > pre-mRNA splicing factor (SF1)
Species: Secale cereale
Database: MapMan bin assignment (PLAZA 5.0)
Identifier: 16.2.1.2.9
Parent bin: RNA processing > pre-mRNA splicing > U2-type-intron-specific major spliceosome > U2 small nuclear ribonucleoprotein particle (snRNP)

Genes assigned to this bin (1):
- GWHGASIY008628
